MapMan bin: Protein homeostasis > ubiquitin-proteasome system > ubiquitin-fold protein conjugation > ubiquitin conjugation (ubiquitylation) > ubiquitin-ligase E3 activities > RBR-type E3 ligase activities
Species: Hordeum vulgare
Database: MapMan bin assignment (PLAZA 5.0)
Identifier: 19.2.2.1.4.4
Parent bin: Protein homeostasis > ubiquitin-proteasome system > ubiquitin-fold protein conjugation > ubiquitin conjugation (ubiquitylation) > ubiquitin-ligase E3 activities
Child terms with annotated genes: Protein homeostasis > ubiquitin-proteasome system > ubiquitin-fold protein conjugation > ubiquitin conjugation (ubiquitylation) > ubiquitin-ligase E3 activities > RBR-type E3 ligase activities > E3 ubiquitin ligase (RBR-Ariadne) (10); Protein homeostasis > ubiquitin-proteasome system > ubiquitin-fold protein conjugation > ubiquitin conjugation (ubiquitylation) > ubiquitin-ligase E3 activities > RBR-type E3 ligase activities > E3 ubiquitin ligase (ARA54) (5); Protein homeostasis > ubiquitin-proteasome system > ubiquitin-fold protein conjugation > ubiquitin conjugation (ubiquitylation) > ubiquitin-ligase E3 activities > RBR-type E3 ligase activities > E3 ubiquitin ligase (RBR-Helicase) (2); Protein homeostasis > ubiquitin-proteasome system > ubiquitin-fold protein conjugation > ubiquitin conjugation (ubiquitylation) > ubiquitin-ligase E3 activities > RBR-type E3 ligase activities > plant-specific E3 ubiquitin ligase (RSL/RFA) (9)

Protein homeostasis > ubiquitin-proteasome system > ubiquitin-fold protein conjugation > ubiquitin conjugation (ubiquitylation) > ubiquitin-ligase E3 activities > RBR-type E3 ligase activities > E3 ubiquitin ligase (RBR-Ariadne) (10):
Horvu_MOREX_5H01G529800 Horvu_MOREX_4H01G074500 Horvu_MOREX_5H01G535300 Horvu_MOREX_6H01G326200 Horvu_MOREX_4H01G076100 Horvu_MOREX_7H01G338500 Horvu_MOREX_4H01G076300 Horvu_MOREX_5H01G459400 Horvu_MOREX_2H01G513900 Horvu_MOREX_4H01G372700

Protein homeostasis > ubiquitin-proteasome system > ubiquitin-fold protein conjugation > ubiquitin conjugation (ubiquitylation) > ubiquitin-ligase E3 activities > RBR-type E3 ligase activities > E3 ubiquitin ligase (ARA54) (5):
- Horvu_MOREX_2H01G654600
- Horvu_MOREX_2H01G654800
- Horvu_MOREX_2H01G655100
- Horvu_MOREX_2H01G655200
- Horvu_MOREX_2H01G655600

Protein homeostasis > ubiquitin-proteasome system > ubiquitin-fold protein conjugation > ubiquitin conjugation (ubiquitylation) > ubiquitin-ligase E3 activities > RBR-type E3 ligase activities > E3 ubiquitin ligase (RBR-Helicase) (2):
- Horvu_MOREX_2H01G201100
- Horvu_MOREX_5H01G122600

Protein homeostasis > ubiquitin-proteasome system > ubiquitin-fold protein conjugation > ubiquitin conjugation (ubiquitylation) > ubiquitin-ligase E3 activities > RBR-type E3 ligase activities > plant-specific E3 ubiquitin ligase (RSL/RFA) (9):
Horvu_MOREX_5H01G374500 Horvu_MOREX_6H01G375800 Horvu_MOREX_5H01G374600 Horvu_MOREX_2H01G758200 Horvu_MOREX_6H01G130900 Horvu_MOREX_2H01G722000 Horvu_MOREX_5H01G360300 Horvu_MOREX_5H01G374700 Horvu_MOREX_2H01G758100
